Organism: Capsicum annuum
Source: MapMan bin assignment (PLAZA 5.0)

Protein kinase component (8):
CAN.G1030.2, CAN.G1070.9, CAN.G1518.11, CAN.G1583.9, CAN.G1634.8, CAN.G2430.2, CAN.G56.4, CAN.G941.15

NDR-activator component (2):
CAN.G1269.7, CAN.G947.42

Protein kinase component (1):
CAN.G707.17

Scaffold component (7):
CAN.G1701.3, CAN.G195.47, CAN.G337.41, CAN.G449.21, CAN.G696.23, CAN.G816.11, CAN.G889.19

Scaffold component (4):
CAN.G497.63, CAN.G497.69, CAN.G497.44, CAN.G563.4

MapMan bin: Multi-process regulation > RAM (Regulation of Ace2 and Morphogenesis) signalling
Identifier: 27.12
Parent bin: Multi-process regulation
Child terms with annotated genes: Multi-process regulation > RAM (Regulation of Ace2 and Morphogenesis) signalling > protein kinase component (NDR) (8); Multi-process regulation > RAM (Regulation of Ace2 and Morphogenesis) signalling > NDR-activator component (MOB1/2) (2); Multi-process regulation > RAM (Regulation of Ace2 and Morphogenesis) signalling > protein kinase component (SIK1) (1); Multi-process regulation > RAM (Regulation of Ace2 and Morphogenesis) signalling > scaffold component (MO25) (7); Multi-process regulation > RAM (Regulation of Ace2 and Morphogenesis) signalling > scaffold component (FRY) (4)
